Lipids in Thaumasiovibrio occultus C4II189
Subsystem of EMBL GEMs Thaumasiovibrio occultus C4II189, a genome-scale metabolic model of Thaumasiovibrio occultus C4II189. It holds 5 reactions and 3 genes.
The model file names no subsystems; reactions are grouped by the subsystem or pathway that their identifiers have in BiGG, VMH, KEGG or MetaCyc, so a group may be only a fragment of its pathway.

1. Acetyl CoA C acyltransferase  decanoyl CoA (ACACT5r_1), EC 2.3.1.16
   Acetyl-CoA + Decanoyl CoA <-> 3-Oxododecanoyl-CoA + CoA  (cytosol)

2. Acetyl CoA C acyltransferase  dodecanoyl CoA (ACACT6r_1)
   Acetyl-CoA + Dodecanoyl CoA n C120CoA <-> 3-Oxotetradecanoyl-CoA + CoA  (cytosol)

3. Acyl CoA dehydrogenase  decanoyl CoA (ACOAD4_1), EC 1.1.1, 1.3.99.3
   NAD+ + Decanoyl CoA <-> Trans-Dec-2-enoyl-CoA + H+ + NADH  (cytosol)
   Genes: WP_086938237.1

4. Acyl CoA dehydrogenase  dodecanoyl CoA (ACOAD5_1)
   NAD+ + Dodecanoyl CoA n C120CoA <-> H+ + NADH + Trans Dodec 2 enoyl CoA  (cytosol)
   Genes: WP_086938237.1

5. B-ketoacyl synthetase (n-C14:0) (KAS2), EC 2.3.1.41
   Acetyl-CoA + 17 H+ + 6 Malonyl-CoA + 12 NADPH -> 6 CO2 + 7 CoA + 5 H2O + 12 NADP+ + Tetradecanoate (n-C14:0)  (cytosol)
   Genes: WP_086937890.1 and WP_086939369.1

Genes: WP_086938237.1, WP_086937890.1, WP_086939369.1